Reactions with no subsystem in Aspergillus niger (part 13 of 18)
Subsystem of Ani_draft_comp (panAsp-GEM), a genome-scale metabolic model of Aspergillus niger. It holds 1491 reactions and 1006 genes.

981. Trehalose-phosphatase (r199), EC 3.1.3.12
   H2O + Trehalose 6-phosphate => Orthophosphate + alpha,alpha-Trehalose  (cytoplasm)
   Genes: 1154974;1128519;1128517;1128518;1160597;119446;1225620;1139765;1096468;1071277;1179195;1076081;1188251;1095162;1168306;1112869;1112870;1112871;1074179;1095986;1147601;1147598;1147599 or 1131542;1100881;1100882;1170730;1059525;1116484;1203587;1082116;1082099;1116486;1116485;1181759;1149551;1156486;1063900;1100880;1066926;1082044;119606;1142117;1162137 or 1070894;1135237;1070879;1164852;1213001;1087366;1158189;1184628;1087689;1121238;1121236;1121237;1105598;1105599;1151827;1174543;1105600;1071015;209397;1018784;1144496;1087516

982. Alpha,alpha-trehalase (r200), EC 3.2.1.28
   H2O + alpha,alpha-Trehalose => 2 D-Glucose  (cytoplasm)
   Genes: 51824;1083675;1182566;1132547;1117741;1117742;1117740;1068846;1102131;1102132;1102133;1008396;1156945;1162880;1150131;1171780;1082283;1083032;1065226;1060351;1142825

983. Non enzymatic reaction (NE2)
   D-Glucose => 0.67 beta-D-Glucose + 0.33 alpha-D-Glucose  (cytoplasm)

984. Aldose 1-epimerase (r1), EC 5.1.3.3
   alpha-D-Glucose <=> beta-D-Glucose  (cytoplasm)
   Genes: 1112855;1179188;1139758;1096879;1188244;1128503;1128504;1168299;56084;1112856;1059708;1147589;1037451;1096337;1061576

985. Glucokinase (r6), EC 2.7.1.2
   ATP + beta-D-Glucose => ADP + beta-D-Glucose 6-phosphate  (cytoplasm)
   Genes: 1157563;201877;1143538;1103965;1103964;1103963;1143537;1119595;1119594;1119596;1012947;1173100;1151006;1183494;1085740;1085814;1085280;1133843;1079609;1079062;1078965;1163781

986. Glucose-6-phosphate 1-epimerase (r9), EC 5.1.3.15
   alpha-D-Glucose 6-phosphate <=> beta-D-Glucose 6-phosphate  (cytoplasm)
   Genes: 1167376;1146809;1110903;1110904;1110902;1126548;1126547;1126546;1094488;1094784;213051;1177846;1032510;1187266;1070355;1077204;1094360;1062754;1138450

987. Glucose oxidase (r164a), EC 1.1.3.4
   beta-D-Glucose + Oxygen => D-Glucono-1,5-lactone + Hydrogen peroxide  (cytoplasm)
   Genes: 1172204;1075604;1083544;1150413;1082930;55227;1132955;1083310;1070241;1078246 or 1084421;1069890;1084961;1069234;1150533;1133115;1172368;1084394;1072871;50376

988. Spontaneous hydrolysis of the lactone (NE6)
   D-Glucono-1,5-lactone + H2O => D-Gluconate  (cytoplasm)

989. Gluconokinase (r169), EC 2.7.1.12
   ATP + D-Gluconate => ADP + 6-Phospho-D-gluconate  (cytoplasm)
   Genes: 1171618;1132390;1182431;127436;1007707;1162753;1142695

990. Phosphogluconate dehydrogenase (decarboxylating) (r24a), EC 1.1.1.44
   6-Phospho-D-gluconate + NADP+ => CO2 + NADPH + D-Ribulose 5-phosphate  (cytoplasm)
   Genes: 1067547;1095290;178461;1139384;1061695;1095226;1063325;1096700;1178810;1168048;1139383;1224638;1160397;1068249;1112299;1112298;1147385;1178809;1127947;1127946;1095233;1187980;1154681 or 1139065;1178484;1154454;1063539;1067898;1096604;1096039;1035122;1187753;1187754;1127476;1127477;1127478;199133;1160244;1167834;1167833;1111832;1111833;1111831;1063066;1096008;1035128;1139064;1147215;1178483;178034

991. Alkaline phosphatase (r166), EC 3.1.3.1, 3.1.3.2
   6-Phospho-D-gluconate + H2O => D-Gluconate + Orthophosphate  (cytoplasm)
   Genes: 1226567;1179540;1168565;1188527;1140096 or 1156274;1161839;1081064;1170330;1115860;1115859;1115858;1131163;1100255;1100254;1100256;1181439;1002809;1081575;1081626;1149285;1071048;1069415;1072043;1002813;49304 or 1212816;1135156;1164786;1121135;1087273;1105497;1212818;1074942;1184557;1151785;1087821;1158150;1072707;1105498;1105499;209506;1072708;1018363;1121136;1121137;1174462;1087476;1144429;1174461;1184556;180091 or 1202206;1131079;1115738;1115737;1115739;1081587;1081486;1081082;1063470;1067868;1170243;1156231;1068478;1100133;1100134;1100132;1202204;1181369;56545;1149229;1097695;1097679;1226603;1097222;1073000;1078356;1075868;1161773;1066947;1062847;1061280;1113318;1113319;1113320 or 1161150;1155651;1180518;1114358;1114357;1114359;1141038;1130010;1130008;1130009;1098911;1169336;1189345;1042990;1097826;1098386;42861;1179550;1188536;1168573;1226604;1140105;52587;1128965;1128964;1128966 or 1133996;1163879;1183594;1173250;1151112;1078476;1157634;1209714;1086078;1119785;1119786;1119787;1085986;1085925;1075968;1075313;1104159;1104158;1104160;51468;1209718 or 1130453;1080104;1200476;1068791;1080352;1059326;1200477;1148804;1200475;1080193;43568;1062837;1169582 or 1091153;1091440;1186078;1124177;1124176;1124178;1108539;1108538;1108537;1071327;1136991;1153082;1159175;1176357;1166246;1026283;1073421;1145782;1091614;183355;1074927

992. D-Gluconate dehydratase (r170), EC 4.2.1.39
   D-Gluconate <=> H2O + 2-Dehydro-3-deoxy-D-gluconate  (cytoplasm)
   Genes: 1075369;1027940;1069812;53563;1166514;1137347;1091628;1092000;1159355;1091147;1124715;1124714;1124713;1109074;1109073;1109072;1186364;1064701;1153314;1176719

993. D-mannonic acid dehydratase (r1013)
   D-mannonic acid <=> H2O + 2-Dehydro-3-deoxy-D-gluconate  (cytoplasm)
   Genes: 1075369;1027940;1069812;53563;1166514;1137347;1091628;1092000;1159355;1091147;1124715;1124714;1124713;1109074;1109073;1109072;1186364;1064701;1153314;1176719

994. Hexokinase (r5a), EC 2.7.1.1
   ATP + alpha-D-Glucose => ADP + alpha-D-Glucose 6-phosphate  (cytoplasm)
   Genes: 1024343;1123231;1123230;1185687;1107595;1158856;1152624;1089456;1089524;1175828;1059599;1024342;1165870;1060908;1107594;1136469;1123229;1088109;1107593;55651;1067785;1145456;1216434;1158857;1123233;1123232;1123234;1165871;1175829;1107596;1107598;1107597;175167;1185688;1152625;1136470;1089961;1088814;1089209;1079316;1079622;1079463;1024346 or 1180713;1141231;1155770

995. Glucose 6-phosphate 1-dehydrogenase (r22), EC 1.1.1.49
   alpha-D-Glucose 6-phosphate + NADP+ => D-Glucono-1,5-lactone 6-phosphate + NADPH  (cytoplasm)
   Genes: 1158769;1152522;1066356;1088262;1088147;1063930;1089723;1215967;1165728;1136302;1215971;1175647;1122961;1122960;1122959;1107325;1185537;1107323;1107324;1060990;207353;1215965;1152521;1122958;1122956;1122957;1023611;1165727;55633;1185536;1089732;1145327;1067739;1088273;1158768;1107320;1107321;1107322;1060590;1136301;1059725;1175646;1089325;1023613;1023628;1145328

996. 6-Phosphogluconolactonase (r23), EC 3.1.1.31
   D-Glucono-1,5-lactone 6-phosphate + H2O => 6-Phospho-D-gluconate  (cytoplasm)
   Genes: 1205316;1132219;1182276;1171444;196559;1142568;1171443;1082351;1117351;1083392;1083848;1156806;1149974;1117350;1117349;1007034;206051;1182275;1101739;1101738;1101737;1062276;1071972;1069408;1142569;1142570;1162606

997. Phosphoglucomutase (r177), EC 5.4.2.2
   alpha-D-Glucose 6-phosphate <=> alpha-D-Glucose 1-phosphate  (cytoplasm)
   Genes: 1152296;1022113;1065255;1135960;1145070;1185253;1122386;1122387;1122385;1106748;1106750;1106749;1165457;55590;1068520;1089164;1088525;1061450;1175295;1088583;1145071;1158582

998. Myo-inositol-1-phosphate synthase (r825), EC 5.5.1.4
   alpha-D-Glucose 6-phosphate <=> 1L-myo-Inositol 1-phosphate  (cytoplasm)
   Genes: 1165973;1175965;1123504;1123505;1145532;1107864;1185792;1158951;1107865;1136604;54854;1090452;1065971;1090964;1064157;1152758;1024830;1145533;1024835;1145534

999. Myo-inositol-1(or 4)-monophosphatase (r826), EC 3.1.3.25
   H2O + 1L-myo-Inositol 1-phosphate => myo-Inositol + Orthophosphate  (cytoplasm)
   Genes: 1137885;54687;1186787;1177271;1030013;1146387;1030016;1166921

1000. Phosphatidylinositol synthase (r828), EC 2.7.8.11
   CDP-diacylglycerol + myo-Inositol <=> CMP + 1-Phosphatidyl-D-myo-inositol  (cytoplasm)
   Genes: 1163179;1182874;1118354;1118355;1118356;1009866;1172161;1132912;205395;1157153;1102742;1102744;1102743;1143077;1150386;1083944;1078164;1083469;1075618;1082906;1078841;1082575;1102745;1102746;1102747;1082779;1009870;55234;1118357;1118359;1118358;1182875;1132913;1163180;1143078;1172162;1083885;1072026;1071197;1072274

1001. 1-phosphatidylinositol 3-kinase/phosphoinositide 3-kinase (r829), EC 2.7.1.137
   ATP + 1-Phosphatidyl-D-myo-inositol => ADP + 1-Phosphatidyl-1D-myo-inositol 3-phosphate  (cytoplasm)
   Genes: 1218810;1108999;1108998;1108997;1186329;118654;1166480;53581;1074826;1159331;1124639;1124640;1124641;1076100;1077941;1153287;1137305;1091264;1176676;1091109;1091297;1145995;1145996 or 1134967;1212316;1087893;1087693;1087504;1158078;1184384;1212320;1074891;1120962;1076185;1077474;1120964;1120963;39962;1105325;1105326;1105324;1174262;1151703;1144277;1164624

1002. Inositol oxygenase (r2655), EC 1.13.99.1
   myo-Inositol + Oxygen => D-Glucuronate + H2O  (cytoplasm)
   Genes: 1166483;1137308;1159334;1027752;1092154;1153290;1186332;1124647;1124648;1109005;41013;1176679;1145999;1091753;1109006;1094982;195129;1154285;1095090;1062206;1178250;1138836;1124646;1091391;1079638;1061770;1095032;1066930;1079198;1079583;1109004

1003. Glucuronate reductase (r1320)
   D-Glucuronate + NADPH => Intracellular protons + NADP+ + L-gulonate  (cytoplasm)
   Genes: 1215132;1135966;1158585;1152299;1175300;207027;1165463;1185258;1089676;1078946;1079011;1088600;1089591;1078943;1106760;1106758;1106759;1122396;1122395;1122397;1145079

1004. ? (r1321)
   L-gulonate => 2-Keto-L-gulonate  (cytoplasm)

1005. 2-keto-l-gulonate reductase (NADH) (r1322)
   NADH + 2-Keto-L-gulonate => NAD+ + L-Idonate  (cytoplasm)
   Genes: 1065736;1093648;1220792;1092705;1064491;1065653;191123;1093766;1220791;1153794;1177385;1137990;1092704;1125836;1125838;1125837;1167016;1177384;1186891;1093435;1220789;1093599;50728;1137989;1075136;1070211;1070663;1110198;1110197;1110199

1006. L-idonate 5-dehydrogenase (r1324), EC 1.1.1.366
   NAD+ + L-Idonate => NADH + 5-dehydro-D-gluconic acid  (cytoplasm)
   Genes: 1115118;1181036;1099511;1169866;1099510;1099509;1149013;1148996;1156028;1156029;1079959;1080054;1130718;1161463;1000809;1115117;1115116;188914;1071289;1072917;1074426;1080477

1007. 5DDGA reductase (r1325)
   NADPH + 5-dehydro-D-gluconic acid => D-Gluconate + NADP+  (cytoplasm)

1008. 2-keto-L-gulonate reductase (NADPH) (r1323)
   NADPH + 2-Keto-L-gulonate => NADP+ + L-Idonate  (cytoplasm)
   Genes: 1201135;1080556;1115114;1079698;1115113;1115115;1080527;1071370;1073798;1073214;1162729;1007623;1007619;1182407;1150045;1117527;1117526;1117525;46582;1101918;1101917;1101916;1171593;1156869;1099508;1099506;1099507;1148995;1130717;1161462;1201133;1156027;1181035;1169865;43297;1132366;1082996;1082643;1082550;1076370;1075084;1073250;1132785;1163064;1172032;1182758;1082402;1082980;1118113;1118112;1118111;1206863;1142972;1142971;1102504;1102505;1102503;1102502;1118114;1009233;1077795;1073993;1083522;1206861;1009239;1009236;1071987;1082821;1077375

1009. D-Glucuronic acid dehydratase (r1011)
   D-Glucuronate <=> H2O + 5-dehydro-4-deoxy-D-glucuronic acid  (cytoplasm)
   Genes: 1075369;1027940;1069812;53563;1166514;1137347;1091628;1092000;1159355;1091147;1124715;1124714;1124713;1109074;1109073;1109072;1186364;1064701;1153314;1176719

1010. 1,3-beta-Glucan synthase (r206), EC 2.4.1.34
   2 UDPglucose => 1,3-beta-D-Glucan + 2 UDP  (cytoplasm)
   Genes: 1108264;1108263;1108265;54934;1136824;1152929;1145701;1166139;1159077;1185964;1025766;1123901;1123903;1123902;1060355;1090642;1090440;1064107;1176185;1090499;1025767;1073938

1011. 1,4-alpha-Glucan branching enzyme (r207), EC 2.4.1.18
   UDPglucose => 1,4-alpha-D-Glucan + UDP  (cytoplasm)
   Genes: 1068630;1149373;1081384;211162;1080849;1081196;1100474;1100475;1100476;1116079;1181548;1170463;1116081;1116080;1161943;1156348;1003328;1064640;1064024;1131290;1003329;1141947;1116082;1116083;1116084;1131291;1170464;1081484;1075517;1181549;1080888;1081232;1100479;1100478;1100477;1161944;211163;1069302;1156349;1076863;1003330;1149374;1133318;1103255;1103256;1172566;1103254;1150692;1078065;1208035;1183104;1163408;1157328;1072431;1118870;1118871;1118872;189722;1084521;1084811;1074931;1084882;1095548;1065557;1139401;1096597;1065346;1178826;178393;1068399;1095698;1154696;1141946;1141948

1012. 1,3-alpha-Glucan (Pseudonigeran) synthase (r208), EC 2.4.1.-
   2 UDPglucose => Pseudonigeran (1,3-alpha-glucan) + 2 UDP  (cytoplasm)
   Genes: 1068630;1149373;1081384;211162;1080849;1081196;1100474;1100475;1100476;1116079;1181548;1170463;1116081;1116080;1161943;1156348;1003328;1064640;1064024;1131290;1003329;1141947;1116082;1116083;1116084;1131291;1170464;1081484;1075517;1181549;1080888;1081232;1100479;1100478;1100477;1161944;211163;1069302;1156349;1076863;1003330;1149374;1133318;1103255;1103256;1172566;1103254;1150692;1078065;1208035;1183104;1163408;1157328;1072431;1118870;1118871;1118872;189722;1084521;1084811;1074931;1084882;1095548;1065557;1139401;1096597;1065346;1178826;178393;1068399;1095698;1154696;1141946;1141948 or 1200984;1099430;1063051;1115033;1079976;54378;1080269;1080419;1148964;1169801;1180991;1156000;1063050;1200986;1099431;1067344;1099432;1115034;1115035;1088042;1121859;1174962;1106222;1106223;1106221;1089471;1214257;1121857;1121858;1165178;1067345;1152103;1184962;1158407;1067343;1135637;1089294;1062361;1130657;1161420;1200985;1133197;1163332;1207760;1072993;1084278;1157263;1172448;1183028;1207768;1103070;212915;1150596;1118685;1118686;1103071;1084681;1074825;1207772;1094991;1223264;1065472;1111540;1094994;1111539;1178286;1095107;1187618;1111538;1154318;1127186;1061711;1127185;1062354;1127184;1160151;55204;1134607;1120612;1104977;1086307;1077943;1184101;1211437;1173883;1164354;1120610;1151502;1086246;1211439;1072992;1103069;1118684;1157936;1072988;1084276;1104975;1207764;1167702;1138871;1223261;1104976;1072387;1211438;1087071;1120611;40878;36809;1143180;1141454 or 1156840;1150008;1064896;1061737;1117438;1117440;1117439;1205602;46621;1182342;1132294;1101829;1101828;1162671;1084056;1083085;1101827;1171520;1082958;1205600;1067351;1182343;1171521;1101832;1101830;1101831;1082623;55395;1083613;1083122;1117442;1117441;1117443;1205605;1063555;1061011;1061621;1117435;1150007;1063966;1082383;1101824;1156839;1162670;1117436;1117437;1101825;1101826;1007349;1182341;1132293;172049;1171519;1082970;1084017;1070261;1072121;1142625;1142627;1142626

1013. 1,3-alpha-1,4-alpha-Glucan (Nigeran) synthase (r209), EC 2.4.1.-
   UDPglucose => Nigeran (alpha-1,3-Glucose-alpha-1,4-Glucose) + UDP  (cytoplasm)
   Genes: 1068630;1149373;1081384;211162;1080849;1081196;1100474;1100475;1100476;1116079;1181548;1170463;1116081;1116080;1161943;1156348;1003328;1064640;1064024;1131290;1003329;1141947;1116082;1116083;1116084;1131291;1170464;1081484;1075517;1181549;1080888;1081232;1100479;1100478;1100477;1161944;211163;1069302;1156349;1076863;1003330;1149374;1133318;1103255;1103256;1172566;1103254;1150692;1078065;1208035;1183104;1163408;1157328;1072431;1118870;1118871;1118872;189722;1084521;1084811;1074931;1084882;1095548;1065557;1139401;1096597;1065346;1178826;178393;1068399;1095698;1154696;1141946;1141948 or 1200984;1099430;1063051;1115033;1079976;54378;1080269;1080419;1148964;1169801;1180991;1156000;1063050;1200986;1099431;1067344;1099432;1115034;1115035;1088042;1121859;1174962;1106222;1106223;1106221;1089471;1214257;1121857;1121858;1165178;1067345;1152103;1184962;1158407;1067343;1135637;1089294;1062361;1130657;1161420;1200985;1133197;1163332;1207760;1072993;1084278;1157263;1172448;1183028;1207768;1103070;212915;1150596;1118685;1118686;1103071;1084681;1074825;1207772;1094991;1223264;1065472;1111540;1094994;1111539;1178286;1095107;1187618;1111538;1154318;1127186;1061711;1127185;1062354;1127184;1160151;55204;1134607;1120612;1104977;1086307;1077943;1184101;1211437;1173883;1164354;1120610;1151502;1086246;1211439;1072992;1103069;1118684;1157936;1072988;1084276;1104975;1207764;1167702;1138871;1223261;1104976;1072387;1211438;1087071;1120611;40878;36809;1143180;1141454 or 1156840;1150008;1064896;1061737;1117438;1117440;1117439;1205602;46621;1182342;1132294;1101829;1101828;1162671;1084056;1083085;1101827;1171520;1082958;1205600;1067351;1182343;1171521;1101832;1101830;1101831;1082623;55395;1083613;1083122;1117442;1117441;1117443;1205605;1063555;1061011;1061621;1117435;1150007;1063966;1082383;1101824;1156839;1162670;1117436;1117437;1101825;1101826;1007349;1182341;1132293;172049;1171519;1082970;1084017;1070261;1072121;1142625;1142627;1142626

1014. Lumped reaction for biosynthesis of galactoglucomannan (r222)
   0.435 GDP-mannose + 0.13 UDPglucose + 0.435 UDP-galactose (pyranose) => 0.435 GDP + Galactoglucomannan + 0.565 UDP  (cytoplasm)

1015. Glycogen synthase (r2381), EC 2.4.1.11
   UDPglucose => UDP + Glycogen  (cytoplasm)
   Genes: 1183622;209956;1157653;1104223;1163905;1104225;1104224;1119851;1173291;1119852;1119850;1013715;1151151;1134037;1013720;1068988;1077665;1087085;1086911;1086694;1076936;1143661 or 1122737;1107100;1089799;1066226;1152436;1107099;1107098;1165628;1089237;1158699;1185431;1088398;1175512;207217;1065727;1023055;1122735;1122736;1136170;1068255;1023059;1122739;1122740;1122738;1107103;1107102;1107101;1185432;1165629;1023065;1158700;1089913;1090076;1175513;1088700;1152437;1023068;1023072;1145241;1145242;207219;1136171;1075819;1075822;1073339;1023076;1023080;1145239;1145240

1016. Glycogen phosphorylase (r2382), EC 2.4.1.1
   Orthophosphate + Glycogen => alpha-D-Glucose 1-phosphate  (cytoplasm)
   Genes: 1098784;1098764;1180213;1129675;1189122;1161019;1129676;1129677;1041872;1114026;1114028;1114027;1140739;52675;1169118;1078313;1077072;1069572;1155469;1041879;1097822

1017. UDP-GALp mutase (r1000)
   UDP-galactose (pyranose) <=> UDP-galactose (furanose)  (cytoplasm)
   Genes: 1071537;1106890;1106891;1106889;1152353;1088191;1158632;1136054;1145156;1145155;1122525;1122524;1122526;1022548;1185332;197593;1165537;1088570;1069414;1078832;1175389;1088403;1137044;1072350;1091468;1176411;1153128;121852;1076491;1091452;1022553;1166287;1124280;1108641;1159211;1124281;1108642;1186119;1145813;1026501;1026510;1145814;1145157

1018. Hexokinase(mannokinase) (r184a), EC 2.7.1.1
   ATP + D-Mannose => ADP + D-Mannose 6-phosphate  (cytoplasm)
   Genes: 1024343;1123231;1123230;1185687;1107595;1158856;1152624;1089456;1089524;1175828;1059599;1024342;1165870;1060908;1107594;1136469;1123229;1088109;1107593;55651;1067785;1145456;1216434;1158857;1123233;1123232;1123234;1165871;1175829;1107596;1107598;1107597;175167;1185688;1152625;1136470;1089961;1088814;1089209;1079316;1079622;1079463;1024346 or 1157563;201877;1143538;1103965;1103964;1103963;1143537;1119595;1119594;1119596;1012947;1173100;1151006;1183494;1085740;1085814;1085280;1133843;1079609;1079062;1078965;1163781 or 1180713;1141231;1155770

1019. Phosphomannomutase (r191), EC 5.4.2.8
   alpha-D-Mannose 1-phosphate <=> D-Mannose 6-phosphate  (cytoplasm)
   Genes: 1105458;1018061;1184512;1121095;1121096;1105456;1121094;1164743;1158132;1105457;1174411;1135107;1087562;1087819;1087292;209558;1076276;1073209;1071914;1151766;1144381 or 1097251;1097303;1147998;1188705;1140283;1168737;1039718;1155294;1129230;1129228;1129229;1160860;1113581;1113583;1113582;1179731;1097671;1065787;1072008;1076344;1168736;1039716;1179730;1188704;1140282;1147997;132771

1020. Mannose-1-phosphate guanylyltransferase (r192), EC 2.7.7.13
   GTP + alpha-D-Mannose 1-phosphate => GDP-mannose + Pyrophosphate  (cytoplasm)
   Genes: 1223838;1111883;1223835;1178514;1062603;1187782;1154473;1160261;1127528;1095806;130000;1223837;1139091;1167859;1096012;1223832;1068329;1127527;1111882;1035270;1127525;1127524;1127526;1067370;1139090;1061776;1178513;55950;1154472;1160260;1167858;1068612;1096677;1096681;1096241;1187781;1111881;1111879;1111880 or 1187345;1126695;1126694;1126693;1160009;1177940;1032919;204833;1167450;1146866;1146867;1111048;1111050;1111049;1138540;1154140;1094324;1094665;1093917;1068576;1062577;1068897;1222403

1021. L-Iditol 2-dehydrogenase (NAD-dependent sorbitol dehydrogenase) (r195), EC 1.1.1.14
   L-Iditol + NAD+ <=> NADH + L-Sorbose  (cytoplasm)
   Genes: 1176354;183939;1136988 or 1184171;53356;1164423;1174010;1211637;1151576;1087297;1087407;1087486;1078386;1075162;1074573;1134727;1211639;1188056;1068486;1064140;1147434;1112463;1112464;1112465;1128111;1128112;1128113;1154766;1095412;1178917;1095301;199434;1096038;1139491;1160458;1168121;1066533;1105052;1105050;1105051;1157971;1120689;1120690;1120688;1144070;1147433 or 1115118;1181036;1099511;1169866;1099510;1099509;1149013;1148996;1156028;1156029;1079959;1080054;1130718;1161463;1000809;1115117;1115116;188914;1071289;1072917;1074426;1080477

1022. D-Sorbitol dehydrogenase (acceptor) (r196), EC 1.1.99.21
   NADH + L-Sorbose <=> NAD+ + D-Sorbitol  (cytoplasm)
   Genes: 1153796;1159734;1162975;1070203;1157006;1117908;1117907;1117909;1074382;1074373;1132663;1182666;1008871;1083542;1083040;1083160;1102300;1102299;1102298;1142905;1150203;1171899;46405;1220798;1068831;1186893;50731;1125843;1125842;1093705;1110203;1177387;1093264;1073732;1220804;1167018;1137992;1110204;1220801 or 1080822;185262;1156313;1081765;1115974;1115975;1181500;1149335;1170411;1080689;1202617;1077464;1131241;1202620;1161897;1078068;1071784;1100368;1100370;1115973;1100369;1202623 or 1217941;183900;1159174;1153080;1186077;1091317;1091526;1070065;1108535;1108534;1072584;1124174;1124173;1176355;1108536;1091990;1077604;1124175;1166245;1136989 or 1011274;1133388;1172639;1084938;1085021;203198;1143288;1163470;1084985;1071543;1183171;1157377;1103411;1103410;1103409;1150748;1119025;1119024;1119023;1079404;1079315

1023. L-xylo-3-hexulose reductase (r1275)
   NADPH + L-xylo-3-hexulose <=> NADP+ + D-Sorbitol  (cytoplasm)
   Genes: 1217927;1186073;1153075;1092031;1091564;184209;1176349;1159170;1124163;1124164;1166241;1136983;1108525;1072805;1064659;1091458;1108526;1217929;1124165;1061578;1145779 or 1140460;1179915;1227428;1155368;1160930;176640;1188875;177736;1168892

1024. Alpha-glucosidase (Maltase) (r201a), EC 3.2.1.20
   H2O + Maltose => 2 alpha-D-Glucose  (cytoplasm)
   Genes: 1181161;1161577;1201491;1156097;1170012;1115323;1115324;1130858;1099718;1099717;1059957;1080503;1064380;50055;1080002;1149075;1141593 or 1074697;1077853;1134657;1151539;40261;1173937;1087409;1087404;1087957;1073867 or 1149970;1083993;1101726;1101727;1101728;1156802;1205268;1066399;1182257;1117339;1117340;1117338;1083626;1064661;1064575;55419;1171424;1162591;1132202;1083371 or 1149694;1063704;1065053;1131779;1081827;1170985;1065650;50927;1081992;1081811

1025. Alpha-glucosidase (Maltase) (aglA/aglU) (r202), EC 3.2.1.20
   H2O + Maltose => 2 alpha-D-Glucose  (extracellular)
   Genes: 1033612;214233;1059703;1178075;1154220;1126939;1126938;1146979;1146980;1094688;1138668;1066503;1111290;1111291;1093828;1160081;1187462;1167559;1033615

1026. Mutarotase (r2673)
   alpha-D-Glucose => beta-D-Glucose  (extracellular)
   Genes: 1165571;55604;1022733;1145188;1152382;1061419;1122601;1122599;1122600;1089759;1106963;1106964;1106965;1158656;1185370;1175433;1088556;1089567;1069980;1145189;1072475;1136094

1027. Glucose oxidase (r163a), EC 1.1.3.4
   beta-D-Glucose + Oxygen => D-Glucono-1,5-lactone + Hydrogen peroxide  (extracellular)
   Genes: 1172204;1075604;1083544;1150413;1082930;55227;1132955;1083310;1070241;1078246 or 40254;1151543;1134664;1211519;1173944

1028. Gluconolactonase (lactonase) (r165), EC 3.1.1.17
   D-Glucono-1,5-lactone + H2O => D-Gluconate  (extracellular)
   Genes: 1172203;1182905;1132954;1163211;205361;1143101;1010013

1029. Spontaneous hydrolysis of the lactone (NE6e)
   D-Glucono-1,5-lactone + H2O => D-Gluconate  (extracellular)

1030. Beta-galactosidase (r203), EC 3.2.1.23
   H2O + Lactose => D-Galactose + alpha-D-Glucose  (cytoplasm)
   Genes: 1174237;1071790;1134941;1151688;1212242;1212241;1087831;180727;1087798;1071955;1212239;1087749;1212240;1078712;1169492;1141239;1229359;1155777;1189506;1161251;1229358;1180722;1098262;1098138;1130313;1130314;1075397;1069794;1114663;1114662;1229360;1098684;1130315;1114664;1073717;177434 or 1206452;1162945;1083295;1102225;1102226;1206447;1102224;1083702;1082737;1066130;1064940;1067401;1117835;1117833;1117834;1182635;1150169;1156980;1206450;46429;1171862;1132626

1031. aldose-1-epimerase (r2), EC 5.1.3.3
   D-Galactose <=> beta-D-Galactose  (cytoplasm)
   Genes: 1112855;1179188;1139758;1096879;1188244;1128503;1128504;1168299;56084;1112856;1059708;1147589;1037451;1096337;1061576

1032. aldose reductase (r172), EC 1.1.1.21
   D-Galactose + NADPH <=> Galactitol + NADP+  (cytoplasm)
   Genes: 1139005;1095560;1127369;1127367;1127368;1160208;1187698;1111722;1178419;1111720;1111721;1034808;1147158;1147157;1079247;47818;1154412;1079666;1096702;1096656;1079289;1167781 or 1182194;1006488;1132137;1171354;1101614;1162534;1101615;1101616;1082679;1082675;1149926;1117228;1117227;1117229;1142484;1142485;1083158;1156762;51997;1077700;1060467;1072811

1033. galactitol dehydrogenase (r1274), EC 1.1.1.14
   Galactitol + NAD+ <=> NADH + L-xylo-3-hexulose  (cytoplasm)
   Genes: 1153796;1159734;1162975;1070203;1157006;1117908;1117907;1117909;1074382;1074373;1132663;1182666;1008871;1083542;1083040;1083160;1102300;1102299;1102298;1142905;1150203;1171899;46405;1220798;1068831;1186893;50731;1125843;1125842;1093705;1110203;1177387;1093264;1073732;1220804;1167018;1137992;1110204;1220801 or 1217941;183900;1159174;1153080;1186077;1091317;1091526;1070065;1108535;1108534;1072584;1124174;1124173;1176355;1108536;1091990;1077604;1124175;1166245;1136989

1034. Galactokinase (r173), EC 2.7.1.6
   ATP + D-Galactose => ADP + alpha-D-Galactose 1-phosphate  (cytoplasm)
   Genes: 56431;1076348;1091439;1070345;1124562;1124563;1124564;1176632;1166440;1027508;1073404;1137263;1108922;1108920;1108921;1153263;1091432;1159308;1186286;1091921

1035. galactose-1-phosphate uridylyltransferase (r174), EC 2.7.7.12
   alpha-D-Galactose 1-phosphate + UTP => Pyrophosphate + UDP-galactose (pyranose)  (cytoplasm)
   Genes: 174413;1174987;1184985;1165198;1214327;1135660;1214325;1152119;1158422;1144802;1020654;1214331;1214329;1020662

1036. Galactose 1-dehydrogenase (r179), EC 1.1.1.48
   D-Galactose + NAD+ <=> D-Galactono-1,4-lactone + NADH  (cytoplasm)
   Genes: 1025006;1136677;1176035;1152820;54874;1123593;1166014;1145565;1185833;1107953;1158984;1090590;1145564;1065768;1025008 or 1183449;1209260;1163738;1173048;1133794;1143489;1143490;42164

1037. 1,4-Lactonase (gamma-Lactonase) (r180), EC 3.1.1.25
   D-Galactono-1,4-lactone + H2O <=> D-Galactonate  (cytoplasm)
   Genes: 1207488;1118534;1074866;1084884;1102919;212961;1182958;1118533;1118532;1071551;1207486;1102918;1102917;1150477;1157211;1172294;1076909;1084839;1084509;1163260;1133039

1038. D-Galactonate dehydratase (r181), EC 4.2.1.6
   D-Galactonate <=> 2-Dehydro-3-deoxy-D-galactonate + H2O  (cytoplasm)
   Genes: 1155212;1160784;1159929;1146759;1140125;1138372;1168591;1167318;1094391;1093851;1094196;1179570;1187205;1188555;1177767;1110798;1110799;1110800;50500;1126443;1126444;1126442;49896;1128998;1128996;1128997;1226653;1154041;1032224;1097045;1097617;1097392;1071301;1075586;1076055;1076050;1073982;1075479;1113349;1113350;1113351;1072134;1083192;1082859;1082304;1009227;1102501;1102499;1102500;1163063;1172030;1157078;35566;1150303;1182757;1118109;1118108;1118110;1132783;1074003;1073319;1078338;1093906;50499;1159930;1093801;1221924;1187206;1110801;1126447;1126445;1177768;1154042;1075049;1126446;1221926;1094387;1062092;1138373;1110802;1110803

1039. Beta-galactosidase (r204a), EC 3.2.1.23
   H2O + Lactose => D-Galactose + alpha-D-Glucose  (extracellular)
   Genes: 1174237;1071790;1134941;1151688;1212242;1212241;1087831;180727;1087798;1071955;1212239;1087749;1212240;1078712;1169492;1141239;1229359;1155777;1189506;1161251;1229358;1180722;1098262;1098138;1130313;1130314;1075397;1069794;1114663;1114662;1229360;1098684;1130315;1114664;1073717;177434 or 41910;1131397;1068113;1068118;1170572;1080773;1081147;1149442;1203071;1081552;1065530;1203072 or 1083547;1118065;1118064;1118063;1078052;1083228;1102456;1072435;1072436;1102454;1102455;1084189;1172007;51764;1163044;1009137;1182737;1157062;1150287;1132761

1040. Alpha-galactosidase (melibiase) (aglC) (r205a), EC 3.2.1.22
   H2O + Melibiose => D-Galactose + alpha-D-Glucose  (extracellular)
   Genes: 1081590;1077912;1149244;1202255;41606;1181382;1100164;1100162;1100163;1115767;1115768;1115769;1080636;1161785;1202259;1075493;1156240;1202253;1081223;1131097;1202261;1170263;1074755;1141805 or 212736;1099202;1099201;1155910;1180871;1064688;1079931;1169581;1080535;1200471;1063437;1114803;1080222;1114805;1114804;1148803;1161310;1130452;1200473;1061837;1099203 or 1136231;1090222;1088169;1122834;1122835;1122833;1165664;1073975;1070285;1145276;1158730;1023256;1152481;1107196;1107197;1107198;1185471;1175574;207264;1088382;1079064;1023259;1145275;1023262 or 1114672;1114673;37736;1229377;1130323;1130324;1130325;1077288;1161256;1075357;1169499;1189514;1098664;1098352;1076828;1141247;1155783;1098066;1180732;1114674 or 1068461;39180;1095452;1095165;1154697;1064715;1178827;1095402;1079368;1143133;1010175;1139402 or 1149831;1171158;1060701;1082713;119939;1171157;1182044;172232;1117008;1117009;1117007;1083274;1083604;1082990;1204680;1069123;1073513;1101395;1101396;1059875;1101394;1131945

1041. alpha-galactosidase (r228a), EC 3.2.1.22
   H2O + Stachyose => D-Galactose + Raffinose  (extracellular)
   Genes: 1073071;1098257;1114679;1130330;1130329;1229385;1141251;1155785;1161258;1169503;1180737;1099056;1189519;1114678;1074300;1114680;1130331;1069917;198063;1097833;1229383 or 212736;1099202;1099201;1155910;1180871;1064688;1079931;1169581;1080535;1200471;1063437;1114803;1080222;1114805;1114804;1148803;1161310;1130452;1200473;1061837;1099203 or 1136231;1090222;1088169;1122834;1122835;1122833;1165664;1073975;1070285;1145276;1158730;1023256;1152481;1107196;1107197;1107198;1185471;1175574;207264;1088382;1079064;1023259;1145275;1023262 or 1114672;1114673;37736;1229377;1130323;1130324;1130325;1077288;1161256;1075357;1169499;1189514;1098664;1098352;1076828;1141247;1155783;1098066;1180732;1114674 or 1068461;39180;1095452;1095165;1154697;1064715;1178827;1095402;1079368;1143133;1010175;1139402

1042. alpha-galactosidase (r229a), EC 3.2.1.22
   H2O + Raffinose => D-Galactose + Sucrose  (extracellular)
   Genes: 1073071;1098257;1114679;1130330;1130329;1229385;1141251;1155785;1161258;1169503;1180737;1099056;1189519;1114678;1074300;1114680;1130331;1069917;198063;1097833;1229383 or 212736;1099202;1099201;1155910;1180871;1064688;1079931;1169581;1080535;1200471;1063437;1114803;1080222;1114805;1114804;1148803;1161310;1130452;1200473;1061837;1099203 or 1136231;1090222;1088169;1122834;1122835;1122833;1165664;1073975;1070285;1145276;1158730;1023256;1152481;1107196;1107197;1107198;1185471;1175574;207264;1088382;1079064;1023259;1145275;1023262 or 1114672;1114673;37736;1229377;1130323;1130324;1130325;1077288;1161256;1075357;1169499;1189514;1098664;1098352;1076828;1141247;1155783;1098066;1180732;1114674 or 1068461;39180;1095452;1095165;1154697;1064715;1178827;1095402;1079368;1143133;1010175;1139402

1043. Invertase (r230a), EC 3.2.1.26
   H2O + Sucrose => D-Fructose + alpha-D-Glucose  (extracellular)
   Genes: 1073071;1098257;1114679;1130330;1130329;1229385;1141251;1155785;1161258;1169503;1180737;1099056;1189519;1114678;1074300;1114680;1130331;1069917;198063;1097833;1229383 or 1103942;1209350;1173080;1183479;1085680;1119573;1133827;1163768;1209346;1079222;1209352;1119574;1103943;1085619;1079558;56664

1044. Dimethylterephthalate esterase (r1193)
   Dimethylterephthalate + H2O <=> Methanol + Monomethylterephthalate  (cytoplasm)

1045. Dimethylterephthalate esterase (r1194)
   H2O + Monomethylterephthalate <=> Methanol + Terephthalate  (cytoplasm)

1046. 1,4-dicarboxybenzoate 1,2-dioxygenase (r1195), EC 1.14.12.15
   NADPH + Oxygen + Terephthalate => (1R,6S)-Dihydroxycyclohexa-2,4-diene-1,4-dicarboxylate + NADP+  (cytoplasm)

1047. cis-4,5-dihydroxycyclohexa-1(6),2-diene-1,4-dicarboxylate:NADP+oxidoreductase (decarboxylating) (r1196), EC 1.3.1.61
   (1R,6S)-Dihydroxycyclohexa-2,4-diene-1,4-dicarboxylate + NADP+ => CO2 + NADPH + Protocatechuate  (cytoplasm)

1048. Ferulate:CoA ligase (AMP-forming) (r1268), EC 6.2.1.12
   ATP + CoA + Ferulic acid => AMP + trans-feruloyl-CoA + Pyrophosphate  (cytoplasm)
   Genes: 184942;1203056;1156397;1071451;1070863;1081679;1116225;1116224;1100621;1100620;1170561;1080771;1181627;1149434;1080929;1100619;1116223;1203048;1203052;1075649;1131387;1162019;1164387;1134670;1211534;1173950;1184135;53360 or 1094282;1222273;1177893;1154108;1067768;1093987;1138492;1094023;1068385;44006;1059479 or 1118688;1103074;1078128;1150597;1157264;1085066;1118687;1103073;1075687;1133198;1163333;43775;1118689;1084593;1103072;1077214;1172449;1084771 or 1228107;1129701;1228109;1129703;1097729;1129702;1169134;1228108;1161028;1140759;1155478;38230;1098486;1065406;1062212;1065399;1114052;1114054;1114053;1189138;1180233;1189139;1180234;1099090

1049. trans-feruloyl-CoA hydratase (r1269), EC 4.2.1.101
   trans-feruloyl-CoA + H2O <=> 4-Hydroxy-3-methoxyphenyl-beta-hydroxypropanoyl-CoA  (cytoplasm)

1050. benzonitrilase (r958), EC 3.5.5.1
   Benzonitrile + 2 H2O => Benzoic acid + Ammonia  (cytoplasm)
   Genes: 40928;1176772;1176771;1137398 or 1073941;1092041;1176260;1136900;1091873;1108378;1070027;1124016;1159117;1217667;1152997;1071295;1124015;1091557;1108377;1217665;41410;1108379;1186011;1124017;1166185;1217669 or 1007773;1101974;1101973;1101975;1117583;1117582;1117584;1162770;1171634;1082481;1083086;1083536;1070298;1072752;1072132;1205901;1132407;1142711;1182447 or 1161273;1189537;1180760;1141274;1169521;1098914;1071483;1098159;1076126;175987;1163390;1207946;1133296;1172544;1118815;1118816;1077281;1150668;1103199;1103200;1207948;1157309;1084973;1072869;1084697;1183084;1076533;1103198;1118814;1084967;1099074;1114719;1114721;1130370;1130371;1097798;1130372;1098870;1114720;1073812;1073906;1078426;141873;1010709;1155804 or 1168416;1179357;1226034;1188367;1139919;211815;1155086;1160675;1147686 or 1132756;1163040;1157059;1078250;1102446;1150283;1118057;1082887;1206785;1172000;1182732;170270;1206783;1118055;1118056;1206786;1084129;1083066;1069188;1069824;35591;1083725;1118058;1068214;1102449;1102448;1102447;1206781 or 52578;1141060;1228838;1169352;1130037;1130038;1130039;1043067;1161160;1189362;1148584;1180541;1155664;1114388;1114386;1114387;1097852;1098358;1058913;1098464;1059235;1077983;1043065;1189361;1098414;1161159;1130034;1130035;1130036;1155663;1148582;1148581;1098688;1114384;1097742;1114383;1114385;1180540;1148583;1064712;1062201;1077117;1148580

1051. benzoate 4-monooxygenase (benzoate-para-hydroxylase A, bphA) (r959), EC 1.14.13.12
   Benzoic acid + NADPH + Oxygen => 4-Hydroxybenzoic acid + H2O + NADP+  (cytoplasm)
   Genes: 1097794;198350;1129847;55735;1129848;1148509;1097973;1129846;1189257;1169248;1114196;1114195;1114194;1180365;1161084;1161085;1155534;1140890;1060700;1061274;1155539;1097755;1059001;1042619 and 1148979;1161442;1130685;1156012;1130683;1000710;1161440;1061293;1115070;1115071;1099468;1099467;1080426;1080562;1181012;1068188;1169830;1068889;1099466;1115069;1080131;1060253;1080259;1181014;1169832;1201068;1115077;1099471;50153;1060281;1060285;1062776;1115078;1115080;1115079;1169833;1181015;1000724;1099473;1099474;1099472;1079913;1080504;1080580;1141469;1141473;212597

1052. NAD-benzaldehyde dehydrogenase (r977), EC 1.2.1.6
   Benzaldehyde + H2O + NAD+ <=> Benzoic acid + NADH  (cytoplasm)
   Genes: 1129801;1129802;1098494;1098572;1180325;1148469;1148468;55742;1189221;1161064;1114150;1114148;1114149;1155515;1129800;1169213;1140848;1042420;1098965;1066874;1075425;1070833;1042421;1042423

1053. NADP-benzaldehyde dehydrogenase (r978), EC 1.2.1.7
   Benzaldehyde + H2O + NADP+ <=> Benzoic acid + NADPH  (cytoplasm)

1054. asperrubrol synthesis (r1957)
   Benzoic acid => Asperrubrol  (cytoplasm)

1055. indole monooxygenase (r1206)
   Indole + NADPH + Oxygen => Indoxyl + H2O + NADP+  (cytoplasm)

1056. 3-hydroxyindoxyl dioxygenase (r1207)
   Indoxyl + Oxygen => N-Formylanthranilate  (cytoplasm)

1057. tannin acyl hydrolase (tannase) (r1222), EC 3.1.1.20
   10 H2O + Tannic acid => 10 Gallic acid + alpha-D-Glucose  (extracellular)
   Genes: 1167024;1138000;1098740;1075294;1141034;1072290;175881;1098323;1180514;1155649;1125849;1093009;1093014;1125848;1125847;1065072;1093410;1177396;1063859;1153801;1186899;1110208;1110209;1110210;1159737;44518;1065680;1220818;1092957;1067478;1110211;1125850;1092591;1220822;1177397;1153802;1186900;1110212;1061089;1125851;1159738;191298;1146492;1220816 or 1139009;1187701;1178424;1065847;1187702;1154413;1096730;1096895;1111724;1111726;1223576;1178425;1160209;1127372;1127373;38784;1058965;1127371;1111725;1096628;1223574;1059683;1223572;1095234;1127370;1067972;208583;1111723;1167783 or 1147801;1113253;1097648;1097547;56782;1076945;1140055;1128899;1128897;1188491;1097418;1160750;1078188;1038620;1078776;1168531;1113252;1155175;1113251;1179499;1128898;1038621 or 1150247;1083379;1083721;1073146;172122;1073543;1171948;1171949;1132710 or 1174739;1135427;172914;1151938;1088419;1089614;1078774;1088636;1159015;1068313;45118;1217185;1152860;1185873;1063915;1176089;1090969;1063909;1090638;1090568;1123693;1136729;1123692;1123691;1108052;1108053;1108054;1166053;1154538;1096165;1095340;1066274;1095956;1178605;1139184;1060749;38960;1069532;1070831;1107731;1158902;1175883;1216662;1152675;46108;1107730;1123367;1185738;1067299;1165923;1061674;1090394;1090391;1136527;1123368;1090373;1123369;1157178;1182910;1118437;1132961;1118438;1102825;1163216;1172210;1207371;1093792;1138499;1154114;1177900;1061906;1064441;1094597;1094650;1066289;191085;1062107;1102826;1075863;1150416;1083723;35388;1082574;1071902;1060385;1107732;1161429;1130668;1201015;1169812;188160;1181000 or 1224169;1096171;1154569;1095241;1066657;1096841;1139225;178379;1178646;1082200;1149696;1081884;1064724;1082257;1170988;1067181;131509;1131782;1158970;1107910;1152789;1107909;1123548;1123549;1123550;1107908;1061324;1216954;1175995;1165993;1068225;1185810;1061923;1091049;50973;1136637;1090518;1090527;1059187;1080085;1114865;1161338;1148834;1062810;1099264;1099263;1155935;1130493;1080302;1200611;1169623;1114866;1180900;1072099;1200614;189231;1114864;1063552;1099262;1080078;1063876;1065699;1145549 or 50972;1061448;1065850;1064031;1136636;1152788;1090759;1091038;1090490;1175994